# Phenylpropanoid biosynthesis - Stenella coeruleoalba (striped dolphin)
KEGG pathway scoo00940
Organism: Stenella coeruleoalba (striped dolphin)
Derived from the reference map by orthology, which does not show that the pathway is active here.
Only part of this genome's gene assignments is listed here.
Class: Metabolism > Biosynthesis of other secondary metabolites

Phenylpropanoids are a group of plant secondary metabolites derived from phenylalanine and having a wide variety of functions both as structural and signaling molecules. Phenylalanine is first converted to cinnamic acid by deamination. It is followed by hydroxylation and frequent methylation to generate coumaric acid and other acids with a phenylpropane (C6-C3) unit. Reduction of the CoA-activated carboxyl groups of these acids results in the corresponding aldehydes and alcohols. The alcohols are called monolignols, the starting compounds for biosynthesis of lignin.

## Reactions
* Coniferyl alcohol <=> Guaiacyl lignin (R02596, EC 1.11.1.7). Catalysed by peroxiredoxin 6: PRDX6 (307198733).
* Sinapyl alcohol <=> Syringyl lignin (R03919, EC 1.11.1.7). Catalysed by peroxiredoxin 6: PRDX6.
* 5-Hydroxyconiferyl alcohol <=> 5-Hydroxy-guaiacyl lignin (R07443, EC 1.11.1.7). Catalysed by peroxiredoxin 6: PRDX6.
* 4-Coumaryl alcohol <=> p-Hydroxyphenyl lignin (R04007, EC 1.11.1.7). Catalysed by peroxiredoxin 6: PRDX6.
